Carbohydrate-active enzymes of one genome, by CAZy family (locus or protein name [GenBank protein]).
Glycoside Hydrolases (GH) in 27 proteins; GlycosylTransferases (GT) in 43 proteins; Carbohydrate Esterases (CE) in 12 proteins; Auxiliary Activitys (AA) in 2 proteins; Carbohydrate-Binding Modules (CBM) in 13 proteins

GH1
  B2J90_18925 [ARO19420.1]
GH4
  B2J90_26670 [ARO20843.1]
GH8
  B2J90_13395 [ARO18415.1]
GH13
  B2J90_06155 [ARO17093.1]
  B2J90_02170 [ARO16401.1]
  B2J90_03385 [ARO16610.1]
  B2J90_20305 [ARO19684.1]
  B2J90_17460 [ARO19152.1]
GH18
  B2J90_18725 [ARO19383.1]
GH18+CBM2
  B2J90_02250 [ARO16417.1]
GH23
  B2J90_08870 [ARO17595.1]
  B2J90_30835 [ARO21790.1]
  B2J90_30000 [ARO21645.1]
GH25
  B2J90_14005 [ARO18524.1]
  B2J90_29765 [ARO21597.1]
GH73
  B2J90_09470 [ARO17702.1]
GH113
  B2J90_16345 [ARO21231.1]
GH126
  B2J90_26740 [ARO20857.1]
GH170
  B2J90_04460 [ARO16790.1]
  B2J90_04285 [ARO16757.1]
  B2J90_04315 [ARO16763.1]
GHnc
  B2J90_10300 [ARO17851.1]
GT1
  B2J90_13215 [ARO18384.1]
  B2J90_10825 [ARO17947.1]
  B2J90_13960 [ARO18515.1]
GT2
  B2J90_27850 [ARO21064.1]
  B2J90_17155 (fragment) [ARO21236.1]
  B2J90_17170 (fragment) [ARO19098.1]
  B2J90_27010 [ARO20908.1]
  B2J90_11560 [ARO18083.1]
  B2J90_06470 [ARO17148.1]
  B2J90_30060 [ARO21656.1]
  B2J90_08495 [ARO17522.1]
  B2J90_26825 [ARO20873.1]
  B2J90_27825 [ARO21060.1]
  B2J90_21150 [ARO19843.1]
  B2J90_06490 [ARO17152.1]
GT2+GT2
  B2J90_10145 [ARO17822.1]
  B2J90_02580 [ARO16478.1]
  B2J90_02565 [ARO21137.1]
GT4
  B2J90_24415 [ARO20446.1]
  B2J90_08500 [ARO17523.1]
  B2J90_08210 [ARO17471.1]
  B2J90_27790 [ARO21053.1]
GT4+GT2
  B2J90_01670 [ARO16315.1]
GT5
  B2J90_25015 [ARO21289.1]
GT26
  B2J90_27785 [ARO21052.1]
  B2J90_14350 [ARO18589.1]
GT28
  B2J90_02600 [ARO16481.1]
  B2J90_19730 [ARO19575.1]
  B2J90_18850 [ARO19407.1]
  B2J90_21615 [ARO19929.1]
GT35
  B2J90_25010 [ARO20556.1]
GT51
  B2J90_11885 [ARO18142.1]
  B2J90_27560 [ARO21008.1]
  B2J90_07795 [ARO17394.1]
  B2J90_02855 [ARO16512.1]
  B2J90_08285 [ARO17485.1]
  B2J90_05800 [ARO17027.1]
GT119
  B2J90_19735 [ARO19576.1]
  B2J90_19920 [ARO19612.1]
  B2J90_21080 [ARO19829.1]
  B2J90_06465 [ARO17147.1]
GT121
  B2J90_08490 [ARO17521.1]
CE4
  B2J90_12700 [ARO18292.1]
  B2J90_10325 [ARO17855.1]
  B2J90_14730 [ARO18659.1]
  B2J90_00875 [ARO16204.1]
  B2J90_19200 [ARO19471.1]
  B2J90_18160 [ARO21247.1]
  B2J90_02455 [ARO16456.1]
  B2J90_10260 [ARO17843.1]
  B2J90_26645 [ARO20838.1]
  B2J90_09565 [ARO17719.1]
CE9
  B2J90_20515 [ARO21256.1]
CE14
  B2J90_08205 [ARO17470.1]
AA10
  B2J90_14120 [ARO18546.1]
AA10+CBM5
  B2J90_13955 [ARO18514.1]
CBM34+GH13
  B2J90_20300 [ARO19683.1]
CBM41+CBM48+GH13
  B2J90_13645 [ARO18460.1]
CBM48+GH13
  B2J90_25030 [ARO20559.1]
CBM50
  B2J90_07960 [ARO17424.1]
  B2J90_22535 [ARO20101.1]
  B2J90_22700 [ARO20132.1]
CBM50+CBM50
  B2J90_18940 [ARO19422.1]
CBM50+CBM50+GH18
  B2J90_18110 [ARO19269.1]
CBM68+CBM48+GH13
  B2J90_24090 [ARO20386.1]

Together, these records describe Bacillus cereus BC-AK.